Nucleotides in Sulfuricella denitrificans skB26
Subsystem of EMBL GEMs Sulfuricella denitrificans skB26, a genome-scale metabolic model of Sulfuricella denitrificans skB26. It holds 3 reactions and 2 genes.
The model file names no subsystems; reactions are grouped by the subsystem or pathway that their identifiers have in BiGG, VMH, KEGG or MetaCyc, so a group may be only a fragment of its pathway.

1. Adenylate kinase (CPK1)
   CMP + CTP <-> 2 CDP  (cytosol)
   Genes: WP_009204894.1

2. Adenylate kinase (CYTK2_1)
   CTP + DCMP <-> CDP + DCDP  (cytosol)
   Genes: WP_009204894.1

3. Sulfate adenylyltransferase (SADT), EC 2.7.7.4
   ATP + H+ + Sulfate -> Adenosine 5'-phosphosulfate + Diphosphate  (cytosol)
   Genes: WP_009204733.1

Genes: WP_009204894.1, WP_009204733.1